Protein biosynthesis > ribosome biogenesis > ribosome assembly
Chlamydomonas reinhardtii, MapMan bin assignment (PLAZA 5.0)

Identifier: 17.1.4
Parent bin: Protein biosynthesis > ribosome biogenesis
Child terms with annotated genes: Protein biosynthesis > ribosome biogenesis > ribosome assembly > ribosomal protein arginine N-methyltransferase (PRMT3) (1)

Protein biosynthesis > ribosome biogenesis > ribosome assembly > ribosomal protein arginine N-methyltransferase (PRMT3) (1):
CHLRE_16g685900v5
